One subsystem of Lelliottia_amnigena_S37_bc37__testmultiplegenomes_RAST_fbamodel_SEED_model (TheMEMOLab/SalmonMicrobialGenomeAtlas_SMGA), a genome-scale metabolic model of Lelliottia amnigena: 18 reactions and 34 genes.
The model file names no subsystems; reactions are grouped by the subsystem or pathway that their identifiers have in BiGG, VMH, KEGG or MetaCyc, so a group may be only a fragment of its pathway.

- NAD + NADPH => NADH + NADP in the cytosol_0. NADPH:NAD+ oxidoreductase (B-specific) (EC 1.6.1.1, 1.6.1.2, 1.6.1.3), encoded by (Lelliottia_amnigena_S37_bc37__testmultiplegenomes.RAST.CDS.3214 or Lelliottia_amnigena_S37_bc37__testmultiplegenomes.RAST.CDS.3215) or Lelliottia_amnigena_S37_bc37__testmultiplegenomes.RAST.CDS.1882 or (Lelliottia_amnigena_S37_bc37__testmultiplegenomes.RAST.CDS.3214 or Lelliottia_amnigena_S37_bc37__testmultiplegenomes.RAST.CDS.3215) or (Lelliottia_amnigena_S37_bc37__testmultiplegenomes.RAST.CDS.3216 or Lelliottia_amnigena_S37_bc37__testmultiplegenomes.RAST.CDS.3217).
- ATP + NAD <=> NADP + ADP + H+ in the cytosol_0. ATP:NAD+ 2'-phosphotransferase (EC 2.7.1.23), encoded by Lelliottia_amnigena_S37_bc37__testmultiplegenomes.RAST.CDS.5424 or Lelliottia_amnigena_S37_bc37__testmultiplegenomes.RAST.CDS.5425.
- H2O + NAD => AMP + 2 H+ + Nicotinamide ribonucleotide in the cytosol_0. NAD+ phosphohydrolase (EC 3.6.1.22, 3.6.1.9), encoded by Lelliottia_amnigena_S37_bc37__testmultiplegenomes.RAST.CDS.1370.
- H2O + Nicotinamide ribonucleotide => Phosphate + N-Ribosylnicotinamide in the cytosol_0. Nicotinamide ribonucleotide phosphohydrolase (EC 3.1.3.5), encoded by Lelliottia_amnigena_S37_bc37__testmultiplegenomes.RAST.CDS.1303 or (Lelliottia_amnigena_S37_bc37__testmultiplegenomes.RAST.CDS.6514 or Lelliottia_amnigena_S37_bc37__testmultiplegenomes.RAST.CDS.255) or (Lelliottia_amnigena_S37_bc37__testmultiplegenomes.RAST.CDS.5677 or Lelliottia_amnigena_S37_bc37__testmultiplegenomes.RAST.CDS.5678 or Lelliottia_amnigena_S37_bc37__testmultiplegenomes.RAST.CDS.5676).
- Phosphate + N-Ribosylnicotinamide <=> H+ + Nicotinamide + Ribose 1-phosphate in the cytosol_0. N-Ribosylnicotinamide:orthophosphate ribosyltransferase (EC 2.4.2.1), encoded by Lelliottia_amnigena_S37_bc37__testmultiplegenomes.RAST.CDS.858.
- H2O + Nicotinamide => NH3 + Niacin in the cytosol_0. Nicotinamide amidohydrolase (EC 3.5.1.19, 3.5.1.4), encoded by Lelliottia_amnigena_S37_bc37__testmultiplegenomes.RAST.CDS.2880.
- H2O + ATP + PRPP + Niacin => ADP + Phosphate + PPi + H+ + Nicotinate ribonucleotide in the cytosol_0. nicotinic acid mononucleotide pyrophosphorylase (EC 2.4.2.11, 6.3.4.21), encoded by Lelliottia_amnigena_S37_bc37__testmultiplegenomes.RAST.CDS.6590 or Lelliottia_amnigena_S37_bc37__testmultiplegenomes.RAST.CDS.6591.
- H2O + Nicotinate ribonucleotide => Phosphate + Nicotinate D-ribonucleoside in the cytosol_0. Nicotinate D-ribonucleotide phosphohydrolase (EC 3.1.3.5), encoded by (Lelliottia_amnigena_S37_bc37__testmultiplegenomes.RAST.CDS.5678 or Lelliottia_amnigena_S37_bc37__testmultiplegenomes.RAST.CDS.5676 or Lelliottia_amnigena_S37_bc37__testmultiplegenomes.RAST.CDS.5677) or (Lelliottia_amnigena_S37_bc37__testmultiplegenomes.RAST.CDS.6514 or Lelliottia_amnigena_S37_bc37__testmultiplegenomes.RAST.CDS.255) or (Lelliottia_amnigena_S37_bc37__testmultiplegenomes.RAST.CDS.5677 or Lelliottia_amnigena_S37_bc37__testmultiplegenomes.RAST.CDS.1903 or Lelliottia_amnigena_S37_bc37__testmultiplegenomes.RAST.CDS.5247 or Lelliottia_amnigena_S37_bc37__testmultiplegenomes.RAST.CDS.1904 or Lelliottia_amnigena_S37_bc37__testmultiplegenomes.RAST.CDS.5676 or Lelliottia_amnigena_S37_bc37__testmultiplegenomes.RAST.CDS.5248 or Lelliottia_amnigena_S37_bc37__testmultiplegenomes.RAST.CDS.5678).
- Phosphate + Nicotinate D-ribonucleoside <=> H+ + Niacin + Ribose 1-phosphate in the cytosol_0. Nicotinate D-ribonucleoside:orthophosphate ribosyltransferase (EC 2.4.2.1), encoded by Lelliottia_amnigena_S37_bc37__testmultiplegenomes.RAST.CDS.858.
- PPi + Nicotinate ribonucleotide <=> PRPP + Niacin in the cytosol_0. Nicotinate D ribonucleotide diphosphate phosphoribosyltransferase (EC 2.4.2.11), encoded by Lelliottia_amnigena_S37_bc37__testmultiplegenomes.RAST.CDS.6590 or Lelliottia_amnigena_S37_bc37__testmultiplegenomes.RAST.CDS.6591.
- H+ + PRPP + Quinolinate => CO2 + PPi + Nicotinate ribonucleotide in the cytosol_0. Nicotinate nucleotide pyrophosphate phosphoribosyltransferase carboxylating (EC 2.4.2.19), encoded by Lelliottia_amnigena_S37_bc37__testmultiplegenomes.RAST.CDS.681.
- H2O + Nicotinamide ribonucleotide <=> NH3 + Nicotinate ribonucleotide in the cytosol_0. Nicotinamide-D-ribonucleotide amidohydrolase (EC 3.5.1.42), encoded by Lelliottia_amnigena_S37_bc37__testmultiplegenomes.RAST.CDS.5560 or Lelliottia_amnigena_S37_bc37__testmultiplegenomes.RAST.CDS.5615.
- ATP + Nicotinate ribonucleotide <=> PPi + Deamido-NAD in the cytosol_0. ATP:nicotinamide-nucleotide adenylyltransferase (EC 2.7.7.1, 2.7.7.18), encoded by Lelliottia_amnigena_S37_bc37__testmultiplegenomes.RAST.CDS.6178 or Lelliottia_amnigena_S37_bc37__testmultiplegenomes.RAST.CDS.6179.
- ATP + NH3 + Deamido-NAD => NAD + PPi + AMP + 2 H+ in the cytosol_0. deamido NAD plus ammonia ligase AMP forming (EC 6.3.1.5, 6.3.5.1), encoded by Lelliottia_amnigena_S37_bc37__testmultiplegenomes.RAST.CDS.2927.
- ATP + N-Ribosylnicotinamide => ADP + H+ + Nicotinamide ribonucleotide in the cytosol_0. ATP:N-ribosylnicotinamide 5'-phosphotransferase (EC 2.7.1.22), encoded by Lelliottia_amnigena_S37_bc37__testmultiplegenomes.RAST.CDS.846 or Lelliottia_amnigena_S37_bc37__testmultiplegenomes.RAST.CDS.848 or Lelliottia_amnigena_S37_bc37__testmultiplegenomes.RAST.CDS.847.
- ATP + Nicotinamide ribonucleotide => NAD + PPi in the cytosol_0. ATP:nicotinamide-nucleotide adenylyltransferase (EC 2.7.7.1, 2.7.7.18), encoded by (Lelliottia_amnigena_S37_bc37__testmultiplegenomes.RAST.CDS.846 or Lelliottia_amnigena_S37_bc37__testmultiplegenomes.RAST.CDS.848 or Lelliottia_amnigena_S37_bc37__testmultiplegenomes.RAST.CDS.847) or (Lelliottia_amnigena_S37_bc37__testmultiplegenomes.RAST.CDS.6178 or Lelliottia_amnigena_S37_bc37__testmultiplegenomes.RAST.CDS.6179).
- O2 + L-Aspartate => H2O2 + H+ + Iminoaspartate in the cytosol_0. L aspartate oxygen oxidoreductase (EC 1.4.3.16), encoded by Lelliottia_amnigena_S37_bc37__testmultiplegenomes.RAST.CDS.5382 or Lelliottia_amnigena_S37_bc37__testmultiplegenomes.RAST.CDS.5383.
- Glycerone-phosphate + Iminoaspartate => 2 H2O + Phosphate + Quinolinate in the cytosol_0. glycerone phosphate iminosuccinate alkyltransferase cyclizing (EC 2.5.1.72), encoded by Lelliottia_amnigena_S37_bc37__testmultiplegenomes.RAST.CDS.6295.

Subsystem: Nicotinate and nicotinamide metabolism